Pathway: Shigellosis - Arsenophonus endosymbiont of Aphis craccivora
KEGG pathway aed05131
Organism: Arsenophonus endosymbiont of Aphis craccivora (Prokaryotes > Bacteria > Enterobacteria > Arsenophonus)
Genes are placed on KEGG's reference pathway by orthology. The organism may not use every step.
Class: Human Diseases > Infectious disease: bacterial

Genes:
E3U36_09795: type 1 fimbrial protein [K07345]
